# LPERR03G10190 targets (part 2 of 2)

Organism: Leersia perrieri
Source: PlantRegMap
Method: promoter motif matches that lie in conserved elements or pass the FunTFBS conservation filter

Targets with a motif in a conserved element, continued:
LPERR09G06950, LPERR12G04990, LPERR02G18300, LPERR05G10260, LPERR03G13900, LPERR11G02410, LPERR01G09820, LPERR01G07280, LPERR06G14510, LPERR01G24850, LPERR12G01220, LPERR01G22060, LPERR03G04240, LPERR08G18230, LPERR02G30610, LPERR03G28690, LPERR01G23480, LPERR05G03090, LPERR08G06550, LPERR09G07630, LPERR11G05860, LPERR06G02700, LPERR10G12060, LPERR05G21120, LPERR05G23610,
LPERR08G17470, LPERR01G04430, LPERR07G11340, LPERR01G26160, LPERR12G00200, LPERR08G05940, LPERR05G19600, PURA, LPERR05G18110, LPERR01G04260, LPERR10G08390, LPERR02G30120, LPERR12G04480, EPlLPEG00000001542, LPERR06G04860, LPERR06G07340, LPERR05G19770, LPERR09G12150, LPERR03G07910, LPERR07G18080, LPERR12G03220, LPERR02G29500, LPERR03G29340, LPERR03G26650, LPERR01G36060,
LPERR01G32330, LPERR02G14380, LPERR12G11110, LPERR08G03540, LPERR05G02830, LPERR09G12500, LPERR04G22790, LPERR03G11170, LPERR07G18860, LPERR02G03080, LPERR03G24450, LPERR04G13700, LPERR10G07150, LPERR08G01750, LPERR01G18140, LPERR01G05840, LPERR08G09390, LPERR01G08070, LPERR10G15140, LPERR01G31520, LPERR10G03340, LPERR01G34250, LPERR04G04810, LPERR10G11550, LPERR07G19540,
LPERR12G13900, LPERR11G18190, LPERR09G15880, LPERR02G22930, LPERR01G39860, LPERR06G08520, LPERR01G10810, LPERR03G06770, LPERR06G13740, LPERR04G18040, LPERR07G18900, LPERR06G03800, LPERR05G10290, LPERR01G32710, LPERR02G09080, LPERR05G10510, LPERR12G16490, LPERR08G12720, LPERR02G01770, LPERR01G09160, LPERR05G12720, LPERR04G25630, LPERR03G33490, LPERR01G32590, LPERR05G21140,
LPERR03G07670, LPERR12G03690, LPERR01G05170, LPERR01G02930, LPERR12G12090, LPERR03G10300, LPERR07G16880, LPERR06G10820, LPERR02G00570, LPERR04G19350, LPERR06G01050, LPERR10G11700, LPERR02G20200, LPERR02G02380, LPERR03G35440, LPERR09G05660, LPERR01G07940, LPERR09G03030, LPERR02G22160, LPERR12G06380, LPERR12G11180, LPERR09G01080, LPERR09G03500, LPERR08G16260, LPERR03G19780,
LPERR03G01070, LPERR02G25940, LPERR01G10080, LPERR06G22630, LPERR03G02490, LPERR03G25900, LPERR02G01240, LPERR07G15150, LPERR03G02190, EPlLPEG00000001488, LPERR03G29330, LPERR11G02100, LPERR07G05920, LPERR08G12100, LPERR07G09180, LPERR04G25100, EPlLPEG00000000535, LPERR03G14190, LPERR07G16910, LPERR08G13360, LPERR05G20550, LPERR01G37200, LPERR04G16280, LPERR02G22520, LPERR02G06980,
LPERR03G10840, LPERR07G10970, LPERR07G18590, LPERR11G01520, LPERR02G30270, LPERR04G03210, LPERR01G29730, LPERR04G14000, LPERR06G22600, LPERR06G22250, LPERR04G07670, LPERR05G12560, LPERR10G14690, LPERR03G22470, LPERR05G21650, LPERR06G11430, LPERR07G00880, LPERR12G05300, LPERR03G30670, LPERR05G18860, LPERR02G30870, LPERR02G30630, LPERR04G11890, LPERR03G07360, LPERR02G28150,
LPERR09G07190, LPERR08G20350, LPERR07G15060, LPERR03G24530, LPERR03G02930, LPERR06G14450, LPERR04G08390, LPERR07G11830, LPERR09G06070, LPERR02G20680, LPERR07G18850, LPERR03G13500, LPERR02G08730, LPERR11G15420, LPERR01G40240, LPERR02G12430, LPERR04G20660, LPERR11G03650, EPlLPEG00000001541, LPERR01G30210, LPERR02G14590, LPERR08G13710, LPERR02G00710, LPERR07G19070, LPERR04G20090,
LPERR08G03450, LPERR06G04610, LPERR03G08560, LPERR03G17130, LPERR01G08440, LPERR01G14350, LPERR03G11800, LPERR03G24750, LPERR10G05650, LPERR03G03780, LPERR04G06530, LPERR08G07690, LPERR05G21620, LPERR01G37010, LPERR03G17400, LPERR03G23080, LPERR07G04430, LPERR11G01350, LPERR07G16330, LPERR04G10950, LPERR01G21340, LPERR04G02270, LPERR03G06750, LPERR03G19390, LPERR04G21530,
LPERR08G17150, LPERR10G03760, LPERR01G32210, LPERR01G23000, LPERR11G14410, LPERR06G21250, LPERR04G22900, LPERR12G02850, LPERR08G20270, LPERR08G15250, LPERR09G13810, LPERR01G16970, LPERR12G01250, LPERR03G16970, LPERR02G29480, LPERR02G04010, LPERR06G06090, LPERR03G13030, LPERR04G15760, LPERR10G13030, LPERR06G01360, LPERR12G11150, LPERR06G11460, LPERR07G18640, LPERR07G19580,
LPERR03G12980, EPlLPEG00000001161, LPERR09G11130, LPERR07G04260, LPERR06G22590, LPERR01G05460, LPERR02G19300, LPERR06G06240, EPlLPEG00000001616, LPERR09G02380, LPERR04G22770, LPERR03G21620, LPERR09G11990, LPERR02G10830, LPERR01G22780, LPERR11G13820, LPERR11G05310, LPERR02G30670, LPERR07G19550, LPERR06G19620, LPERR01G31260, LPERR10G01940, LPERR11G05130, LPERR11G16410, LPERR03G23620,
LPERR10G15710, LPERR05G18210, LPERR11G02910, LPERR03G33390, LPERR04G19210, LPERR08G00830, LPERR02G26900, LPERR11G13180, LPERR03G18020, LPERR05G03920, LPERR06G04820, LPERR12G01600, LPERR01G31990, LPERR02G16370, LPERR08G07730, LPERR02G26770, LPERR04G12850, LPERR09G00510, LPERR12G11790, LPERR01G01240, LPERR04G08300, LPERR01G05200, LPERR09G07950, LPERR12G12550, LPERR05G12070,
LPERR02G22300, LPERR10G12070, LPERR03G08460, LPERR02G00210, LPERR10G01300, LPERR09G00610, LPERR06G22010, LPERR08G14620, LPERR05G10280, LPERR04G18490, LPERR02G03920, EPlLPEG00000001595, LPERR02G26260, LPERR07G22560, LPERR07G03680, LPERR02G17110, LPERR09G15210, LPERR09G07220, LPERR07G24170, LPERR07G15940, LPERR10G10030, EPlLPEG00000001064, LPERR01G19690, LPERR02G30640, LPERR03G23010,
LPERR03G28470, LPERR03G25170, LPERR03G04280, LPERR02G17040, LPERR04G22190, LPERR02G31590, LPERR04G08700, LPERR06G02160, LPERR08G16700, LPERR03G22180, LPERR06G06950, LPERR04G20860, LPERR01G24210, LPERR08G20280, LPERR03G10960, LPERR02G21370, LPERR07G13070, LPERR11G04610, LPERR03G06010, LPERR09G12530, LPERR02G04130, LPERR01G33590, LPERR01G21520, LPERR05G00170, LPERR02G30560,
LPERR09G08300, LPERR03G27980, LPERR12G07750, LPERR03G11000, LPERR09G07080, LPERR01G31130, LPERR03G30220, LPERR01G26170, LPERR04G09000, LPERR03G28290, LPERR09G10770, LPERR07G02640, LPERR02G27360, LPERR02G17560, LPERR03G13040, LPERR03G35190, LPERR10G14310, LPERR07G23000, LPERR06G01450, LPERR04G10720, LPERR08G15100, LPERR12G04140, LPERR01G29480, LPERR08G20210, LPERR04G18890,
LPERR07G19930, LPERR04G16710, LPERR10G08830, LPERR11G01200, LPERR10G04690, LPERR07G11900, LPERR06G06570, LPERR08G09260, LPERR01G02410, LPERR08G17040, LPERR03G04910, LPERR07G07040, LPERR01G35970, LPERR04G14630, LPERR04G21520, LPERR05G03870, LPERR02G17850, LPERR08G07500, LPERR06G01380, LPERR07G04280, LPERR06G05080, LPERR08G12630, LPERR06G06880, LPERR04G20910, LPERR05G01980,
LPERR01G04760, LPERR03G28680, LPERR03G31260, LPERR09G07000, LPERR02G01500, LPERR11G18180, LPERR05G20490, LPERR11G16150, LPERR03G28320, LPERR12G13380, LPERR12G14600, LPERR11G18150, LPERR05G09950, LPERR05G04940, LPERR09G07620, LPERR08G10640, LPERR09G09310, LPERR09G01020, LPERR02G18940, LPERR02G18380, EPlLPEG00000001084, LPERR03G16010, LPERR03G11500, LPERR02G03520, LPERR07G07090,
LPERR02G24140, LPERR01G36850, LPERR04G11450, LPERR06G05150, LPERR03G08980, LPERR01G03700, LPERR09G00720, LPERR08G19350, LPERR09G01050, LPERR03G13300, LPERR12G02380, LPERR02G06750, LPERR12G05940, LPERR05G12040, LPERR03G14940, LPERR09G06930, LPERR04G22310, LPERR01G24410, LPERR03G30490, LPERR06G02130, LPERR04G16860, LPERR12G01330, LPERR09G14140, LPERR03G02070, LPERR01G23020,
LPERR01G00090, LPERR09G00810, LPERR11G06360, LPERR12G13910, LPERR07G23350, LPERR08G16630, LPERR01G07820, LPERR03G08830, LPERR02G21190, LPERR04G18320, LPERR06G11580, LPERR02G31960, LPERR11G02630, LPERR04G04800, LPERR01G06590, LPERR10G00690, LPERR12G10290, LPERR01G39460, LPERR01G30570, LPERR06G23740, LPERR01G01670, LPERR04G18080, LPERR03G28460, LPERR08G07530, LPERR01G15780,
LPERR06G22870, LPERR04G17910, LPERR05G22920, LPERR04G26180, LPERR01G35920, LPERR01G35500, LPERR02G23800, LPERR03G23600, LPERR04G19750, LPERR04G13240, LPERR07G06710, LPERR03G16230, LPERR03G29410, LPERR02G06920, LPERR02G30320, LPERR07G11680, LPERR01G13590, LPERR07G23530, LPERR02G17130, LPERR01G29070, LPERR02G23840, LPERR02G00140, LPERR01G28200, LPERR11G12050, LPERR05G13070,
LPERR03G25890, LPERR12G08030, LPERR04G10340, LPERR11G18570, LPERR06G23340, LPERR06G09030, LPERR08G02510, LPERR02G20970, LPERR01G18550, LPERR01G25850, LPERR12G13000, LPERR04G21510, LPERR05G21470, LPERR01G31580, LPERR02G02070, LPERR01G20680, LPERR05G14700, LPERR01G28880, LPERR12G08340, LPERR12G05410, LPERR01G14860, LPERR03G34340, LPERR06G10230, LPERR04G25780, LPERR01G26740,
LPERR02G11760, LPERR10G14590, LPERR04G13530, LPERR04G14030, LPERR02G02760, LPERR06G02050, LPERR06G20630, LPERR04G09760, LPERR01G23630, LPERR12G03810, LPERR01G39510, LPERR01G05310, LPERR06G03510, LPERR07G18630, LPERR08G07150, LPERR09G06640, LPERR01G29260, LPERR01G29520, LPERR10G14190, LPERR04G13520, LPERR07G03050, LPERR02G23050, LPERR10G11250, LPERR05G17720, LPERR02G05570,
LPERR02G09660, LPERR02G31420, LPERR09G03360, LPERR03G13320, LPERR02G26730, LPERR02G30520, LPERR02G12450, LPERR01G04490, LPERR06G13730, LPERR01G01840, LPERR04G23250, LPERR02G07800, LPERR01G34390, LPERR10G09020, LPERR02G00100, LPERR01G22370, LPERR01G30490, LPERR02G27300, LPERR06G01440, LPERR12G15370, LPERR09G08210, LPERR02G03000, LPERR02G26090, LPERR06G20260, LPERR08G00250,
LPERR03G26630, LPERR05G05250, LPERR10G15460, LPERR03G05520, LPERR01G04460, LPERR10G14250, LPERR07G03240, LPERR02G17450, LPERR05G10670, LPERR05G12230, LPERR01G10410, LPERR04G16990, LPERR01G28000, LPERR06G07800, LPERR05G01010, LPERR04G17950, LPERR10G13670, LPERR07G06690, LPERR05G06730, LPERR02G22020, LPERR01G17810, LPERR11G12740, LPERR02G11890, LPERR07G10990, LPERR05G17300,
LPERR03G29660, LPERR07G20100, LPERR09G07010, LPERR11G14480, LPERR02G11190, LPERR04G14420, LPERR01G39250, EPlLPEG00000001164, LPERR06G21050, LPERR05G14300, LPERR11G03640, LPERR03G23050, LPERR02G06130, LPERR09G13120, LPERR03G04420, LPERR12G02760, LPERR03G02220, LPERR02G27040, LPERR03G00780, LPERR11G02990, LPERR04G22820, LPERR10G09260, LPERR12G10810, LPERR12G03710, LPERR04G11570,
LPERR04G14570, LPERR04G21700, LPERR02G25660, LPERR05G15970, LPERR03G04560, RBCS, LPERR01G26820, LPERR01G11730, LPERR07G01550, LPERR08G02520, LPERR03G32910, LPERR11G00680, LPERR06G07060, LPERR04G13340, LPERR07G19050, LPERR12G14530, LPERR02G26700, LPERR03G23420, LPERR12G02510, LPERR03G31710, LPERR04G06890, LPERR09G05780, LPERR03G10970, LPERR01G03710, LPERR01G06990,
LPERR02G00960, LPERR10G11820, LPERR10G13580, LPERR08G10160, LPERR03G03360, LPERR03G29850, LPERR09G13530, LPERR04G23300, LPERR01G28150, LPERR04G19880, LPERR08G02590, LPERR03G18390, LPERR06G19830, LPERR05G04000, MED10, LPERR04G14800, LPERR04G11220, LPERR10G15100, LPERR02G00940, LPERR08G07020, LPERR03G35680, LPERR08G05580, LPERR04G00280, LPERR03G22820, LPERR02G26010,
LPERR07G00850, LPERR09G12560, LPERR08G08100, LPERR12G11700, LPERR08G20740, LPERR03G07650, LPERR09G07880, LPERR05G09940, LPERR07G18470, LPERR01G29630, LPERR08G07980, LPERR02G20460, LPERR01G35060, LPERR09G13950, LPERR01G16740, LPERR02G21750, LPERR12G13120, LPERR02G03170, LPERR01G08830, LPERR12G02060, LPERR01G07690, LPERR01G24660, LPERR05G04710, LPERR02G07630, LPERR03G33740,
LPERR10G01650, LPERR05G01510, LPERR03G20410, LPERR05G20830, LPERR05G01870, LPERR04G21970, LPERR01G10560, LPERR01G09110, LPERR03G10110, LPERR02G06840, LPERR05G13080, LPERR01G24530, LPERR05G04410, LPERR08G03520, LPERR07G14030, LPERR03G09570, LPERR02G18200, LPERR06G08290, LPERR05G10400, LPERR09G14160, LPERR03G35450, LPERR03G33190, LPERR05G03230, LPERR03G06100, LPERR01G02160,
LPERR04G23440, LPERR10G08880, LPERR11G10530, LPERR07G17530, LPERR11G15770, LPERR03G23210, LPERR03G20390, LPERR01G05690, LPERR11G01950, LPERR01G17700, LPERR07G20780, LPERR08G17100, LPERR04G07560, LPERR07G09870, LPERR12G08160, LPERR12G15250, LPERR04G17110, LPERR02G27450, LPERR01G31310, LPERR07G15990, EPlLPEG00000001430, LPERR06G19080, LPERR07G05240, LPERR08G17130, LPERR06G07350,
LPERR05G17080, LPERR07G05990, LPERR05G21730, LPERR02G08200, LPERR06G00040, LPERR11G02070, LPERR03G11230, LPERR05G21740, LPERR09G15480, LPERR07G02230, LPERR06G12980, LPERR06G05000, LPERR07G16710, LPERR12G08700, LPERR03G07430, LPERR04G07200, LPERR05G20900, LPERR01G28850, LPERR01G06680, LPERR03G04680, LPERR10G11430, LPERR02G29940, LPERR04G10600, LPERR06G10490, LPERR06G10280,
LPERR04G07880, LPERR01G19100, LPERR03G27750, LPERR03G02540, LPERR01G04150, LPERR10G09270, LPERR02G31670, LPERR01G34120, LPERR06G04270, LPERR04G22390, LPERR05G15520, LPERR08G03410, LPERR03G33530, LPERR01G21990, LPERR08G05530, LPERR10G14580, LPERR09G16040, LPERR01G24420, LPERR01G09670, LPERR05G01020, LPERR11G01430, LPERR03G01230, LPERR09G13970, LPERR03G35230, LPERR01G19030,
LPERR02G29980, LPERR01G28860, LPERR01G10430, LPERR01G09390, LPERR09G13340, LPERR02G30110, LPERR12G15080, LPERR05G16460, LPERR03G03150, LPERR10G13890, LPERR01G03930, LPERR05G03530, LPERR05G21640, LPERR01G16450, LPERR09G10380, LPERR03G35670, LPERR05G03450, LPERR08G08950, LPERR05G01750, LPERR01G07510, LPERR04G18390, LPERR11G15060, LPERR01G01160, EPlLPEG00000001027, LPERR07G21780,
LPERR05G15820, LPERR11G12400, LPERR01G01680, LPERR02G03310, LPERR10G01800, LPERR02G30680, LPERR06G22740, LPERR09G13170, LPERR01G00560, LPERR01G25880, LPERR09G06360, LPERR01G39830, LPERR09G03820, LPERR02G02200, LPERR01G39900, LPERR01G13270, LPERR03G25690, LPERR07G06700, LPERR05G11520, LPERR03G11140, LPERR03G14360, LPERR01G36710, LPERR02G21860, LPERR02G30550, LPERR05G13820,
LPERR04G14770, LPERR03G08960, LPERR06G00510, LPERR03G11320, LPERR01G38240, LPERR10G11560, LPERR02G00750, LPERR01G34190, LPERR01G22750, LPERR05G05710, LPERR06G12710, EPlLPEG00000000964, LPERR03G11090, LPERR10G13640, LPERR05G12430, LPERR03G06940, LPERR10G08380, LPERR03G02090, LPERR03G07510, LPERR02G26130, LPERR02G29300, LPERR12G09260, LPERR04G13230, LPERR01G26150, LPERR12G02000,
LPERR05G12260, LPERR01G00290, LPERR12G12100, LPERR05G19760, LPERR10G07030, LPERR12G04170, LPERR03G16980, LPERR05G10460, LPERR04G23090, LPERR08G15570, LPERR03G21890, EPlLPEG00000000557, LPERR03G08520, LPERR04G03380, LPERR01G07840, LPERR04G08250, LPERR01G02700, LPERR02G03630, LPERR03G30830, LPERR02G16430, LPERR02G03420, LPERR12G07380, LPERR03G03440, LPERR05G03660, LPERR05G04690,
LPERR01G23540, LPERR01G24540, LPERR03G16480, LPERR11G15090, LPERR07G00810, LPERR02G29090, LPERR03G23670, LPERR02G16550, LPERR09G12910, LPERR01G29030, LPERR01G04780, LPERR02G28430, LPERR02G03830, LPERR10G14370, LPERR11G00370, LPERR07G04440, LPERR03G07010, LPERR02G03110, LPERR01G07430, LPERR07G23820, LPERR01G07360, LPERR02G00130, LPERR12G11010, LPERR12G14580, LPERR06G17330,
LPERR07G20640, LPERR04G05120, LPERR01G04110, LPERR08G19360, LPERR01G31840, LPERR09G13650, LPERR07G03770, LPERR10G14630, LPERR09G03180, LPERR06G14890, LPERR02G19470, LPERR04G21820, LPERR01G24020, LPERR01G10750, LPERR02G13450, LPERR01G25310, LPERR07G10480, LPERR12G05110, LPERR08G06290, LPERR01G37600, LPERR03G11600, LPERR07G19660, LPERR07G18300, LPERR02G11650, LPERR04G22330,
LPERR01G39520, LPERR01G08300, LPERR12G02040, EPlLPEG00000001041, LPERR12G11780, LPERR01G23580, LPERR06G09260, LPERR01G27640, LPERR08G09430, LPERR02G25010, LPERR10G15330, LPERR03G27840, LPERR02G21220, LPERR08G11340, LPERR03G05080, LPERR05G05040, LPERR02G20760, LPERR08G08640, LPERR12G16580, LPERR03G23880, LPERR08G18380, LPERR06G23840, LPERR01G31480, LPERR05G03040, LPERR03G01530,
LPERR02G29270, LPERR03G05970, LPERR05G16870, LPERR06G18810, LPERR12G07050, LPERR06G22260, LPERR04G02970, LPERR05G13310, LPERR10G11230, LPERR04G07190, LPERR05G10000, LPERR08G03470, LPERR07G19610, LPERR03G07110, LPERR12G13630, LPERR01G39630, LPERR03G01110, LPERR12G01540, LPERR12G16820, LPERR05G07120, LPERR07G00510, LPERR02G25220, LPERR03G05900, LPERR03G29120, LPERR08G17000,
LPERR03G35220, LPERR06G22410, LPERR03G09770, LPERR06G03360, LPERR04G16740, LPERR08G03630, LPERR04G21100, LPERR03G28200, MLO, LPERR07G01170, LPERR09G07890, LPERR11G10850, LPERR08G19910, LPERR02G25760, LPERR03G16250, LPERR05G03310, LPERR06G04100, LPERR07G14490, LPERR02G19880, LPERR12G11760, LPERR03G09650, LPERR03G33480, EPlLPEG00000001667, LPERR09G10050, LPERR09G08950,
LPERR04G09330, LPERR06G07820, LPERR03G12000, LPERR08G20220, LPERR10G06700, LPERR03G28010, LPERR03G35780, LPERR06G03100, LPERR06G12340, LPERR07G20900, LPERR03G22720, LPERR06G22520, LPERR08G02820, LPERR05G07840, LPERR03G30660, LPERR03G05670, LPERR11G03950, LPERR02G06970, LPERR01G09610, LPERR05G22960, LPERR08G06480, LPERR03G08970, LPERR06G04490, LPERR11G10810, LPERR02G25370,
LPERR03G27110, LPERR06G06940, LPERR03G08360, LPERR01G35490, LPERR01G17110, LPERR09G09580, LPERR03G27880, LPERR06G22160, LPERR05G06300, LPERR10G15080, LPERR01G23760, LPERR02G26950, LPERR05G21000, LPERR06G07170, LPERR05G21060, LPERR04G11850, LPERR06G20190, LPERR02G16700, LPERR02G25450, LPERR07G18120, LPERR02G05750, LPERR02G11600, EPlLPEG00000000122
